UMP biosynthesis via de novo pathway in Chelatococcus asaccharovorans

Class: Pyrimidine metabolism. Proteins placed by automatic annotation (unreviewed entries).

Sub-pathway: (S)-dihydroorotate from bicarbonate
Step 1 of 3: carbamoyl-phosphate synthase (glutamine-hydrolyzing) (EC 6.3.5.5); glutaminase (EC 3.5.1.2). Genes: carA (C7450_109159, A0A2V3U171)
  hydrogencarbonate + L-glutamine + 2 ATP + H2O = carbamoyl phosphate + L-glutamate + 2 ADP + phosphate + 2 H(+) [RHEA:18633]
  L-glutamine + H2O = L-glutamate + NH4(+) [RHEA:15889]
Step 1 of 3: carbamoyl-phosphate synthase (glutamine-hydrolyzing) (EC 6.3.5.5); carbamoyl-phosphate synthase (ammonia) (EC 6.3.4.16). Genes: carB (C7450_109156, A0A2V3U1M9)
  hydrogencarbonate + L-glutamine + 2 ATP + H2O = carbamoyl phosphate + L-glutamate + 2 ADP + phosphate + 2 H(+) [RHEA:18633]
  hydrogencarbonate + NH4(+) + 2 ATP = carbamoyl phosphate + 2 ADP + phosphate + 2 H(+) [RHEA:18029]
Step 2 of 3: aspartate carbamoyltransferase (EC 2.1.3.2). Genes: pyrB (C7450_106337, A0A2V3U5C1)
  carbamoyl phosphate + L-aspartate = N-carbamoyl-L-aspartate + phosphate + H(+) [RHEA:20013]
Step 3 of 3: dihydroorotase (EC 3.5.2.3). Genes: pyrC (C7450_107165, A0A2V3U5F8)
  (S)-dihydroorotate + H2O = N-carbamoyl-L-aspartate + H(+) [RHEA:24296]

Sub-pathway: orotate from (S)-dihydroorotate (quinone route)
Step 1 of 1: dihydroorotate dehydrogenase (quinone) (EC 1.3.5.2). Genes: pyrD (C7450_10488, A0A2V3U8A6)
  (S)-dihydroorotate + a quinone = orotate + a quinol [RHEA:30187]

Sub-pathway: UMP from orotate
Step 1 of 2: orotate phosphoribosyltransferase (EC 2.4.2.10). Genes: pyrE (C7450_10478, A0A2V3U894)
  orotidine 5'-phosphate + diphosphate = orotate + 5-phospho-alpha-D-ribose 1-diphosphate [RHEA:10380]
Step 2 of 2: orotidine-5'-phosphate decarboxylase (EC 4.1.1.23). Genes: pyrF (C7450_12020, A0A2V3TSZ0)
  orotidine 5'-phosphate + H(+) = UMP + CO2 [RHEA:11596]
